Organism: Glycine max
Source: MapMan bin assignment (MapMan store resource 533)

Genes assigned to this bin (3):
- glyma.u011000
- LOC100787277 (ribosomal RNA small subunit methyltransferase H)
- LOC121172637 (ribosomal RNA small subunit methyltransferase H)

MapMan bin: Protein biosynthesis > organelle machinery > plastidial ribosome biogenesis > rRNA maturation > 16S-rRNA methyltransferase (CMAL)
Identifier: 17.6.2.1.3
Parent bin: Protein biosynthesis > organelle machinery > plastidial ribosome biogenesis > rRNA maturation
